D-alanine biosynthesis in Synechococcus elongatus PCC 7942 = FACHB-805

Class: Amino-acid biosynthesis. Proteins placed by automatic annotation (unreviewed entries).

Sub-pathway: D-alanine from L-alanine
Step 1 of 1: alanine racemase (EC 5.1.1.1). Genes: Synpcc7942_2201 (Q31L38)
  L-alanine = D-alanine [RHEA:20249]
